A KEGG organism pathway
Organism: Desulfovectis peckii JCM 17209
The steps and any description are KEGG's general ones. This genome's genes are matched to them by orthology.
Only part of this genome's gene assignments is listed here.

Reactions:
  L-Glutamyl-tRNA(Glu) => (S)-4-Amino-5-oxopentanoate. L-Glutamyl-tRNA(Glu) + NADPH + H+ <=> (S)-4-Amino-5-oxopentanoate + tRNA(Glu) + NADP+ (R04109, EC 1.2.1.70). Catalysed by glutamyl-tRNA reductase: hemA (JCM17209_08570).

The pathway described above: Porphyrin metabolism - Desulfovectis peckii JCM 17209
KEGG pathway dpk00860
Class: Metabolism > Metabolism of cofactors and vitamins

Porphyrins are a group of chemical compounds with the backbone ring structure consisting of four linked pyrrole units. Metal complexes of porphyrins, as well as those of corrinoids with the one-carbon shorter ring structure, play important biological roles. They include iron-containing heme, magnesium-containing chlorophyll, nickel-containing coenzyme F430 and cobalt-containing cobamide (such as vitamin B12 coenzyme) as shown in this map.
